Circadian rhythm

Organism: Camelina sativa
Source: Plant Reactome R-CST-8933811; GO: circadian rhythm (GO:0007623)

Inferred computationally, by protein orthology, from the curated rice pathway; names of forms and residue numbers follow that pathway's proteins.

Steps (the source gives no order; links and order are inferred where one step's product is used by another):

1. Expression of PRR95
Outputs: Homologues of PRR95
Location: nucleoplasm
Where:
  Homologues of PRR95 = any of LOC104793656, LOC104784629, Csa04g065920
Next: step 2

2. Expression of CCA1
Outputs: Homologues of CCA1
Location: nucleoplasm
Activators (+): CK2 alpha:CK2 beta | PIF3:PHYA
Negative regulators: Homologues of PRR73 | Homologues of PRR95 | Homologues of CHE
Where:
  Homologues of CCA1 = any of LOC104754250, Csa04g065960, LOC104759466, LOC104784624, LOC104793661, Csa14g002120
  CK2 alpha:CK2 beta = complex of Homologues of CK2 beta, Homologues of CK2 alpha
  Homologues of CK2 beta = any of LOC104793417, LOC104699884, LOC104788294, LOC104783019, LOC104784869, Csa16g005660
  Homologues of CK2 alpha = any of LOC104702839, LOC104751942, LOC104713749
  Homologues of PRR73 = any of LOC104768453, LOC104708865
  Homologues of CHE = any of LOC104770682, LOC104706628, LOC104736343, Csa13g010370, LOC104708260, Csa20g011780
  PIF3:PHYA = complex of Ghost homologue of PIF3, Homologues of PfrA
  Homologues of PfrA = any of LOC104767858, LOC104739550, Csa17g013040
Next: step 4, step 3

3. Phosphorylation of CCA1
Homologues of CCA1 + ATP => ADP + phosphorylated Homologues of CCA1
Location: nucleoplasm
Catalysed by: CK2 alpha:CK2 beta, protein serine/threonine kinase activity (EC 2.7.11.-)
Next: step 4

4. Expression of PRR1/TOC1
Outputs: Homologues of TOC1
Location: nucleoplasm
Negative regulators: Homologues of CCA1
Where:
  Homologues of TOC1 = any of LOC104726724, Csa02g068330, LOC104762251
Next: step 5, step 6

5. Expression of CHE
Outputs: Homologues of CHE
Location: nucleoplasm
Negative regulators: Homologues of TOC1
Next: step 2

6. ubiquitin mediated degradation of TOC1
Inputs: Homologues of TOC1
Location: nucleoplasm
Negative regulators: ZTL:GI
Where:
  ZTL:GI = complex of Homologues of ZTL, Ghost homologue of OsGI
  Homologues of ZTL = any of LOC104734196, LOC104700946, Csa18g030360, LOC104747738, Csa19g058660

7. conversion of active PHYA into inactive PHYA
Homologues of PrA (active) => Homologues of PrA (inactive)
Location: cytosol
Where:
  Homologues of PrA = any of LOC104767858, LOC104739550, Csa17g013040
Next: step 9, step 8

8. conversion of inactive PHYA into active PHYA
Homologues of PrA (inactive) => Homologues of PrA (active)
Location: cytosol
Next: step 9, step 7

9. translocation of PHYA from cytosol to nucleoplasm
Homologues of PrA [cytosol] => Homologues of PfrA [nucleoplasm]

10. conversion of active PHYB into inactive PHYB
Homologues of PrB (active) => Homologues of PrB (inactive)
Location: cytosol
Activators (+): Far-red light
Where:
  Homologues of PrB = any of Csa12g052020, Csa11g033810, Csa01g041960, Csa10g029540, LOC104747727, LOC104767248
  Far-red light = photon
Next: step 12, step 11

11. conversion of inactive PHYB into active PHYB
Homologues of PrB (inactive) => Homologues of PrB (active)
Location: cytosol
Activators (+): Red light
Where:
  Red light = photon
Next: step 12, step 10

12. translocation of PHYB from cytosol to nucleoplasm
Homologues of PrB [cytosol] => Homologues of PfrB [nucleoplasm]
Where:
  Homologues of PfrB = any of Csa12g052020, Csa11g033810, Csa01g041960, Csa10g029540, LOC104747727, LOC104767248

13. Activation of CRY
Outputs: CRY
Location: nucleoplasm
Activators (+): Blue light
Where:
  CRY = any of Homologues of CRY1, Homologues of CRY2
  Homologues of CRY1 = any of LOC104736913, LOC104707204, LOC104719895
  Homologues of CRY2 = any of LOC104754574, LOC104738959, LOC109124675
  Blue light = photon
Next: step 14

14. Formation of COP1:SPA1 complex
Csa07g008610 + Homologues of SPA1 => COP1:SPA1
Location: nucleoplasm
Negative regulators: CRY
Where:
  Homologues of SPA1 = any of LOC104783208, Csa06g052840, LOC104719320, Csa08g043250, Csa05g002840, Csa13g048240
  COP1:SPA1 = complex of Csa07g008610, Homologues of SPA1
Next: step 15

15. ubiquitin mediated degradation of HY5
Inputs: Homologues of Hy5
Location: nucleoplasm
Negative regulators: COP1:SPA1
Where:
  Homologues of Hy5 = any of Csa20g016710, LOC104735140, Csa08g002390

Members (59): Csa01g041960, Csa02g068330, Csa04g065920, Csa04g065960, Csa05g002840, Csa06g052840, Csa07g008610, Csa08g002390, Csa08g043250, Csa10g029540, Csa11g033810, Csa12g052020, Csa13g010370, Csa13g048240, Csa14g002120, Csa16g005660, Csa17g013040, Csa18g030360, Csa19g058660, Csa20g011780, Csa20g016710, LOC104699884, LOC104700946, LOC104702839, LOC104706628, LOC104707204, LOC104708260, LOC104708865, LOC104713749, LOC104719320, LOC104719895, LOC104726724, LOC104734196, LOC104735140, LOC104736343, LOC104736913, LOC104738959, LOC104739550, LOC104747727, LOC104747738, LOC104751942, LOC104754250, LOC104754574, LOC104759466, LOC104762251, LOC104767248, LOC104767858, LOC104768453, LOC104770682, LOC104783019, LOC104783208, LOC104784624, LOC104784629, LOC104784869, LOC104788294, LOC104793417, LOC104793656, LOC104793661, LOC109124675